Ether lipid biosynthesis in Caloenas nicobarica

Class: Glycerolipid metabolism. Proteins placed by automatic annotation (unreviewed entries).

Member: alkylglycerone-phosphate synthase (EC 2.5.1.26). Genes: Agps_2 (CALNIC_R08004, A0A7K6SM75), Agps_1 (CALNIC_R07996, A0A7K6SMM1), Agps_0 (CALNIC_R07978, A0A7K6SMZ1)
  a long chain fatty alcohol + a 1-acylglycerone 3-phosphate = a 1-O-alkylglycerone 3-phosphate + a long-chain fatty acid + H(+) [RHEA:36171]
